L-valine biosynthesis in Scytalidium lignicola

Class: Amino-acid biosynthesis. Proteins placed by automatic annotation (unreviewed entries).

Sub-pathway: L-valine from pyruvate
Step 1 of 4: acetolactate synthase (EC 2.2.1.6). Genes: B7463_g8472 (A0A3E2H396)
  2 pyruvate + H(+) = (2S)-2-acetolactate + CO2 [RHEA:25249]
Step 3 of 4: dihydroxy-acid dehydratase (EC 4.2.1.9). Genes: B7463_g11417 (A0A3E2GV79), B7463_g2788 (A0A3E2HJI0)
  (2R,3R)-2,3-dihydroxy-3-methylpentanoate = (S)-3-methyl-2-oxopentanoate + H2O [RHEA:27694]
  (2R)-2,3-dihydroxy-3-methylbutanoate = 3-methyl-2-oxobutanoate + H2O [RHEA:24809]

Not placed at a step:
Other members. Genes: B7463_g11316 (A0A3E2GV98), B7463_g10911 (A0A3E2GWD4)
